A KEGG organism pathway
Organism: Mycoplasmopsis citelli (Prokaryotes > Bacteria > Mycoplasmatota > Mycoplasmopsis)
Genes are placed on KEGG's reference pathway by orthology. The organism may not use every step.
Only part of this genome's gene assignments is listed here.

## Reaction sequence 1 (genes listed for only part of it)
1) Tetrahydrofolate <=> 5,10-Methylenetetrahydrofolate. 5,10-Methylenetetrahydrofolate + Glycine + H2O <=> Tetrahydrofolate + L-Serine (R00945, EC 2.1.2.1). Catalysed by glycine hydroxymethyltransferase: MCYN0465 (NCTC10181_00749).
2) 5,10-Methylenetetrahydrofolate <=> 5,10-Methenyltetrahydrofolate. 5,10-Methylenetetrahydrofolate + NADP+ <=> 5,10-Methenyltetrahydrofolate + NADPH (R01220, EC 1.5.1.5). Catalysed by methylenetetrahydrofolate dehydrogenase (NADP+) / methenyltetrahydrofolate cyclohydrolase: folD (NCTC10181_00254).
3) 5,10-Methenyltetrahydrofolate <=> 10-Formyltetrahydrofolate. 5,10-Methenyltetrahydrofolate + H2O <=> 10-Formyltetrahydrofolate + H+ (R01655, EC 3.5.4.9). Catalysed by methylenetetrahydrofolate dehydrogenase (NADP+) / methenyltetrahydrofolate cyclohydrolase: folD.
4) 10-Formyltetrahydrofolate <=> Tetrahydrofolate. Reaction R00943.

## Further reactions
  L-Methionine => S-Adenosyl-L-methionine. Orthophosphate + Diphosphate + S-Adenosyl-L-methionine <=> ATP + L-Methionine + H2O (R00177, EC 2.5.1.6). Catalysed by S-adenosylmethionine synthetase: metK (NCTC10181_00332).

## Other genes on the map
  pdhC_1 (NCTC10181_00158): dihydrolipoyl dehydrogenase [K00382; EC 1.8.1.4]

This pathway is One carbon pool by folate - Mycoplasmopsis citelli.
KEGG pathway mcit00670
Class: Metabolism > Metabolism of cofactors and vitamins
